# Tryptophan metabolism - Serratia bockelmannii K-L0007
KEGG pathway sboc00380
Organism: Serratia bockelmannii K-L0007
Genes are placed on KEGG's reference pathway by orthology. The organism may not use every step.
Only part of this genome's gene assignments is listed here.
Class: Metabolism > Amino acid metabolism

Reactions
- 3-Hydroxyanthranilate => Cinnavalininate. 2 3-Hydroxyanthranilate + 4 Oxygen <=> Cinnavalininate + 2 Superoxide + 2 Hydrogen peroxide + 2 H+ (R02670, EC 1.11.1.21, 1.11.1.6). Catalysed by catalase: katA (ACSJLU_003404); catalase-peroxidase: katG (ACSJLU_003251).
- 2-Oxoadipate => Glutaryl-CoA. 2-Oxoadipate + CoA + NAD+ <=> Glutaryl-CoA + CO2 + NADH + H+ (R01933, EC 1.2.1.-). Catalysed by dihydrolipoyl dehydrogenase: lpdA (ACSJLU_004177); 2-oxoglutarate dehydrogenase E2 component (dihydrolipoamide succinyltransferase): odhB (ACSJLU_001193).
- Crotonoyl-CoA => (S)-3-Hydroxybutanoyl-CoA. (S)-3-Hydroxybutanoyl-CoA <=> Crotonoyl-CoA + H2O (R03026, EC 4.2.1.17). Catalysed by 3-hydroxyacyl-CoA dehydrogenase / enoyl-CoA hydratase / 3-hydroxybutyryl-CoA epimerase: fadJ (ACSJLU_003497); 3-hydroxyacyl-CoA dehydrogenase / enoyl-CoA hydratase / 3-hydroxybutyryl-CoA epimerase / enoyl-CoA isomerase: fadB (ACSJLU_000259).
- (S)-3-Hydroxybutanoyl-CoA => Acetoacetyl-CoA. (S)-3-Hydroxybutanoyl-CoA + NAD+ <=> Acetoacetyl-CoA + NADH + H+ (R01975, EC 1.1.1.35). Catalysed by 3-hydroxyacyl-CoA dehydrogenase / enoyl-CoA hydratase / 3-hydroxybutyryl-CoA epimerase: fadJ; 3-hydroxyacyl-CoA dehydrogenase / enoyl-CoA hydratase / 3-hydroxybutyryl-CoA epimerase / enoyl-CoA isomerase: fadB.
